Heme O biosynthesis in Ornithinimicrobium humiphilum

Class: Porphyrin-containing compound metabolism. Proteins placed by automatic annotation (unreviewed entries).

Sub-pathway: heme O from protoheme
Step 1 of 1: heme o synthase (EC 2.5.1.141). Genes: ctaB (FB476_1850, A0A543KPG9)
  heme b + (2E,6E)-farnesyl diphosphate + H2O = Fe(II)-heme o + diphosphate [RHEA:28070]
